Coenzyme A biosynthesis in Leptospira bandrabouensis

Class: Cofactor biosynthesis. Proteins placed by automatic annotation (unreviewed entries).

Sub-pathway: CoA from (R)-pantothenate
Step 1 of 5: pantothenate kinase (EC 2.7.1.33). Genes: coaX (EHR08_05385, A0A6H3NS75)
  (R)-pantothenate + ATP = (R)-4'-phosphopantothenate + ADP + H(+) [RHEA:16373]
Step 4 of 5: pantetheine-phosphate adenylyltransferase (EC 2.7.7.3). Genes: coaD (EHR08_03925, A0A6H3NV69)
  (R)-4'-phosphopantetheine + ATP + H(+) = 3'-dephospho-CoA + diphosphate [RHEA:19801]
Step 5 of 5: dephospho-CoA kinase (EC 2.7.1.24). Genes: coaE (EHR08_15675, A0A6H3NN67)
  3'-dephospho-CoA + ATP = ADP + CoA + H(+) [RHEA:18245]
